Protein lipoylation via endogenous pathway in Dickeya chrysanthemi Ech1591

Class: Protein modification. Proteins placed by automatic annotation (unreviewed entries).

Sub-pathway: protein N(6)-(lipoyl)lysine from octanoyl-[acyl-carrier-protein]
Step 1 of 2: lipoyl(octanoyl) transferase (EC 2.3.1.181). Genes: lipB (Dd1591_2969, C6CQJ5)
  octanoyl-[ACP] + L-lysyl-[protein] = N(6)-octanoyl-L-lysyl-[protein] + holo-[ACP] + H(+) [RHEA:17665]
Step 2 of 2: lipoyl synthase (EC 2.8.1.8). Genes: lipA (Dd1591_2970, C6CQJ6)
  [[Fe-S] cluster scaffold protein carrying a second [4Fe-4S](2+) cluster] + N(6)-octanoyl-L-lysyl-[protein] + 2 oxidized [2Fe-2S]-[ferredoxin] + 2 S-adenosyl-L-methionine + 4 H(+) = [[Fe-S] cluster scaffold protein] + N(6)-[(R)-dihydrolipoyl]-L-lysyl-[protein] + 4 Fe(3+) + 2 hydrogen sulfide + 2 5'-deoxyadenosine + 2 L-methionine + 2 reduced [2Fe-2S]-[ferredoxin] [RHEA:16585]
